L-tryptophan biosynthesis in Shewanella loihica PV-4

Class: Amino-acid biosynthesis. Proteins placed by automatic annotation (unreviewed entries).

Sub-pathway: L-tryptophan from chorismate
Step 1 of 5: anthranilate synthase (EC 4.1.3.27). Genes: Shew_2251 (A3QF69)
  chorismate + L-glutamine = anthranilate + pyruvate + L-glutamate + H(+) [RHEA:21732]
Step 4 of 5: indole-3-glycerol-phosphate synthase (EC 4.1.1.48); phosphoribosylanthranilate isomerase (EC 5.3.1.24). Genes: trpC (Shew_2254, A3QF72)
  1-(2-carboxyphenylamino)-1-deoxy-D-ribulose 5-phosphate + H(+) = (1S,2R)-1-C-(indol-3-yl)glycerol 3-phosphate + CO2 + H2O [RHEA:23476]
  N-(5-phospho-beta-D-ribosyl)anthranilate = 1-(2-carboxyphenylamino)-1-deoxy-D-ribulose 5-phosphate [RHEA:21540]
Step 5 of 5: tryptophan synthase (EC 4.2.1.20). Genes: trpA (Shew_2256, A3QF74)
  (1S,2R)-1-C-(indol-3-yl)glycerol 3-phosphate + L-serine = D-glyceraldehyde 3-phosphate + L-tryptophan + H2O [RHEA:10532]
